Putrescine degradation in Podarcis muralis

Class: Amine and polyamine degradation. Proteins placed by automatic annotation (unreviewed entries).

Sub-pathway: N-acetylputrescine from putrescine
Step 1 of 1: diamine N-acetyltransferase (EC 2.3.1.57). Genes: SAT1 (A0A670I3P9)
  an alkane-alpha,omega-diamine + acetyl-CoA = an N-acetylalkane-alpha,omega-diamine + CoA + H(+) [RHEA:11116]
  spermidine + acetyl-CoA = N(1)-acetylspermidine + CoA + H(+) [RHEA:28150]
  spermine + acetyl-CoA = N(1)-acetylspermine + CoA + H(+) [RHEA:33099]

Not placed at a step:
Other members. Genes: ENSPMRG00000020196.1 (A0A670K4S7)
